Pathway: Vitamin B6 metabolism - Novosphingobium decolorationis
KEGG pathway ndr00750
Organism: Novosphingobium decolorationis (Prokaryotes > Bacteria > Alphaproteobacteria > Novosphingobium)
The steps and any description are KEGG's general ones. This genome's genes are matched to them by orthology.
Only part of this genome's gene assignments is listed here.
Class: Metabolism > Metabolism of cofactors and vitamins

[Pyridoxal phosphate biosynthesis, erythrose-4P => pyridoxal-P (module M00124, partly present)]
1. D-Erythrose 4-phosphate <=> 4-Phospho-D-erythronate. Reaction R01825.
2. 4-Phospho-D-erythronate <=> 2-Oxo-3-hydroxy-4-phosphobutanoate. Reaction R04210.
3. 2-Oxo-3-hydroxy-4-phosphobutanoate <=> O-Phospho-4-hydroxy-L-threonine. O-Phospho-4-hydroxy-L-threonine + 2-Oxoglutarate <=> 2-Oxo-3-hydroxy-4-phosphobutanoate + L-Glutamate (R05085, EC 2.6.1.52). Catalysed by phosphoserine aminotransferase: HT578_05070.
4. O-Phospho-4-hydroxy-L-threonine => 2-Amino-3-oxo-4-phosphonooxybutyrate. O-Phospho-4-hydroxy-L-threonine + NAD+ <=> 2-Amino-3-oxo-4-phosphonooxybutyrate + NADH + H+ (R05681, EC 1.1.1.262). Catalysed by 4-hydroxythreonine-4-phosphate dehydrogenase: pdxA (HT578_20045).
5. 2-Amino-3-oxo-4-phosphonooxybutyrate => 3-Amino-2-oxopropyl phosphate. 2-Amino-3-oxo-4-phosphonooxybutyrate <=> 3-Amino-2-oxopropyl phosphate + CO2 (R07406, EC 1.1.1.262). Catalysed by 4-hydroxythreonine-4-phosphate dehydrogenase: pdxA.
6. 3-Amino-2-oxopropyl phosphate => Pyridoxine phosphate. 3-Amino-2-oxopropyl phosphate + 1-Deoxy-D-xylulose 5-phosphate <=> Pyridoxine phosphate + Orthophosphate + 2 H2O (R05838, EC 2.6.99.2). Catalysed by pyridoxine 5-phosphate synthase: HT578_11835.
7. Pyridoxine phosphate => Pyridoxal phosphate. Pyridoxine phosphate + Oxygen <=> Hydrogen peroxide + Pyridoxal phosphate (R00278, EC 1.4.3.5). Catalysed by pyridoxamine 5'-phosphate oxidase: pdxH (HT578_12575).

[Further reactions]
- O-Phospho-4-hydroxy-L-threonine => 4-Hydroxy-L-threonine. O-Phospho-4-hydroxy-L-threonine + H2O <=> 4-Hydroxy-L-threonine + Orthophosphate (R05086, EC 4.2.3.1). Catalysed by threonine synthase: HT578_11790.
- Pyridoxine <=> Pyridoxal. Pyridoxine + Oxygen <=> Pyridoxal + Hydrogen peroxide (R01711, EC 1.4.3.5). Catalysed by pyridoxamine 5'-phosphate oxidase: pdxH.
- Pyridoxamine phosphate => Pyridoxal phosphate. Pyridoxamine phosphate + H2O + Oxygen <=> Pyridoxal phosphate + Ammonia + Hydrogen peroxide (R00277, EC 1.4.3.5). Catalysed by pyridoxamine 5'-phosphate oxidase: pdxH.
- Pyridoxamine <=> Pyridoxal. Pyridoxamine + H2O + Oxygen <=> Pyridoxal + Ammonia + Hydrogen peroxide (R01710, EC 1.4.3.5). Catalysed by pyridoxamine 5'-phosphate oxidase: pdxH.
